MapMan bin: Lipid metabolism > lipid degradation > glycerol metabolism > glycerol-3-phosphatase
Species: Solanum lycopersicum
Database: MapMan bin assignment (PLAZA 5.0)
Identifier: 5.7.4.1
Parent bin: Lipid metabolism > lipid degradation > glycerol metabolism

Genes assigned to this bin (1):
- LOC101258109 ((DL)-glycerol-3-phosphatase 2-like)
